Organism: Lotus japonicus
Source: MapMan bin assignment (PLAZA 5.0)

Hexose transporter (5):
Lj3g0018372, Lj2g0012789, Lj1g0001267, Lj6g0025479, Lj2g0024864

Hexose transporter (2):
Lj3g0004058, Lj3g0009224

Inositol transporter (12):
Lj6g0014249, Lj1g0022069, Lj4g0013076, Lj6g0002797, Lj6g0009691, Lj5g0019464, Lj4g0008248, Lj4g0023235, Lj6g0026473, Lj4g0025067, Lj6g0024677, Lj5g0023995

Monosaccharide transporter (4):
Lj4g0025950, Lj1g0005338, Lj2g0012931, Lj1g0007358

Monosaccharide transporter (10):
LjContig00448g0024991, Lj1g0012324, Lj5g0027967, Lj1g0017409, Lj1g0023795, Lj1g0000589, Lj1g0001369, Lj6g0017171, LjContig00448g0002432, Lj4g0001455

Monosaccharide transporter (24):
Lj1g0000137, Lj1g0002471, Lj1g0002753, Lj1g0004427, Lj1g0015917, Lj1g0024833, Lj2g0000835, Lj2g0006236, Lj2g0019084, Lj2g0021594, Lj2g0027579, Lj3g0020851, Lj3g0025141, Lj4g0002741, Lj4g0006619, Lj4g0012036, Lj4g0022273, Lj4g0024667, Lj5g0006749, Lj5g0010207, Lj5g0020650, Lj6g0000332, Lj6g0003502, Lj6g0023108

Polyol/monosaccharide transporter (14):
Lj3g0023432, Lj4g0002213, Lj2g0027569, Lj4g0010259, Lj2g0007642, Lj3g0016925, Lj2g0010005, Lj3g0023976, Lj2g0016769, Lj4g0013410, Lj5g0001124, Lj1g0023902, Lj6g0015353, Lj3g0013910

MapMan bin: Solute transport > carrier-mediated transport > MFS superfamily > SP family
Identifier: 24.2.2.1
Parent bin: Solute transport > carrier-mediated transport > MFS superfamily
Child terms with annotated genes: Solute transport > carrier-mediated transport > MFS superfamily > SP family > hexose transporter (SGB/GlcT) (5); Solute transport > carrier-mediated transport > MFS superfamily > SP family > hexose transporter (VGT) (2); Solute transport > carrier-mediated transport > MFS superfamily > SP family > inositol transporter (INT) (12); Solute transport > carrier-mediated transport > MFS superfamily > SP family > monosaccharide transporter (AZT) (4); Solute transport > carrier-mediated transport > MFS superfamily > SP family > monosaccharide transporter (ERD6) (10); Solute transport > carrier-mediated transport > MFS superfamily > SP family > monosaccharide transporter (STP) (24); Solute transport > carrier-mediated transport > MFS superfamily > SP family > polyol/monosaccharide transporter (PLT) (14)
